# GPSM2
Organism: Homo sapiens
Modification: phosphorylation
Evidence: text mining, prediction, high-throughput screens or automatic expansion of pathway diagrams; not curated as such by hand; the effect may be indirect
Protein name: G protein-signaling modulator 2

Proteins and sites reported downstream:
NUMA1: Tyr1774 [REACH; PMID 22252550]